Xylene degradation in Streptococcus halitosis
Subsystem of 2172545.9 (emmamglass/ProbioticsAndWomensHealth), a genome-scale metabolic model of Streptococcus halitosis. It holds 3 reactions and 2 genes.
The model file names no subsystems; reactions are grouped by the subsystem or pathway that their identifiers have in BiGG, VMH, KEGG or MetaCyc, so a group may be only a fragment of its pathway.
Identifiers like stv:V470_00345 are KEGG genes, often of other species, which seem to stand in for this genome's matching genes.

reaction | equation | compartment | EC | gene rule | PMID
4-Methylcatechol:oxygen 2,3-oxidoreductase(decyclizing) | 4-Methylcatechol + O2 => 2-Hydroxy-5-methyl-cis,cis-muconic semialdehyde + H+ | cytosol | 1.13.11.2 | stv:V470_00345 | -
3-Methylcatechol:oxygen 2,3-oxidoreductase(decyclizing) | 3-Methylcatechol + O2 => 2-Hydroxy-6-oxo-hept-2,4-dienoate + H+ | cytosol | 1.13.11.2 | stv:V470_00345 | -
2-Hydroxy-5-Methyl-Cis,Cis-Muconate 2-Oxo-5-Methyl-Cis-Muconate Isomerase | 2-Hydroxy-5-methyl-cis,cis-muconate <=> 2-Oxo-5-methyl-cis-muconate | cytosol | 5.3.2.- | spn:SP_1017 | -